Secondary metabolism > terpenoids > carotenoid biosynthesis > xanthophylls > neoxanthin synthase (ABA4)
Eragrostis curvula, MapMan bin assignment (PLAZA 5.0)

Identifier: 9.1.6.2.4
Parent bin: Secondary metabolism > terpenoids > carotenoid biosynthesis > xanthophylls

Genes assigned to this bin (1):
- EJB05_31777
